Organism: Glycine max
Source: MapMan bin assignment (PLAZA 5.0)

Genes assigned to this bin (2):
- LOC100778118 (violaxanthin de-epoxidase, chloroplastic-like)
- LOC100816085 (violaxanthin de-epoxidase, chloroplastic-like)

MapMan bin: Secondary metabolism > terpenoids > carotenoid biosynthesis > xanthophylls > violaxanthin de-epoxidase (VDE)
Identifier: 9.1.6.2.2
Parent bin: Secondary metabolism > terpenoids > carotenoid biosynthesis > xanthophylls
